Isopentenyl diphosphate biosynthesis via mevalonate pathway in Serilophus lunatus

Class: Isoprenoid biosynthesis. Proteins placed by automatic annotation (unreviewed entries).

Other members. Genes: Pmvk (SERLUN_R06554, A0A7L1D222)
